# Fluorobenzoate degradation - Rathayibacter oskolensis
KEGG pathway roe00364
Organism: Rathayibacter oskolensis (Prokaryotes > Bacteria > Actinomycetota > Rathayibacter)
Projected from a reference pathway through KEGG orthologs, so not all of it need apply to this organism.
Class: Metabolism > Xenobiotics biodegradation and metabolism

[Reactions]
* 5-Fluoromuconolactone => 2-Maleylacetate. 5-Fluoromuconolactone + H2O <=> 2-Maleylacetate + Hydrofluoric acid (R08120, EC 3.1.1.45). Catalysed by carboxymethylenebutenolidase: Q0F99_04075.
* 4-Fluoromuconolactone => 2-Maleylacetate. 4-Fluoromuconolactone + H2O <=> 2-Maleylacetate + Hydrofluoric acid (R08121, EC 3.1.1.45). Catalysed by carboxymethylenebutenolidase: Q0F99_04075.
